Organism: Actinomadura hallensis. Proteins placed by automatic annotation (unreviewed entries).

Sub-pathway: GMP from XMP (L-Gln route)
Step 1 of 1: GMP synthase (glutamine-hydrolyzing) (EC 6.3.5.2). Genes: guaA (FHX41_5341, A0A543ILX3)
  XMP + L-glutamine + ATP + H2O = GMP + L-glutamate + AMP + diphosphate + 2 H(+) [RHEA:11680]

Pathway: GMP biosynthesis (purine metabolism) in Actinomadura hallensis.
